RNA biosynthesis > RNA polymerase II-dependent transcription > transcription co-activation > TAF module shared with SAGA/TFIId complexes > component TAF6
Ananas comosus, MapMan bin assignment (PLAZA 5.0)

Identifier: 15.3.4.1.2
Parent bin: RNA biosynthesis > RNA polymerase II-dependent transcription > transcription co-activation > TAF module shared with SAGA/TFIId complexes

Genes assigned to this bin (1):
- LOC109720042 (transcription initiation factor TFIID subunit 6-like)
